Pathway: Pentose and glucuronate interconversions - Octadecabacter sp. SW4
KEGG pathway oct00040
Organism: Octadecabacter sp. SW4 (Prokaryotes > Bacteria > Alphaproteobacteria > Octadecabacter)
Derived from the reference map by orthology, which does not show that the pathway is active here.
Class: Metabolism > Carbohydrate metabolism

Glucuronate degradation, glucuronate => pyruvate + glyceraldehyde-3P (module M00061, complete in this genome):
1. D-Glucuronate <=> D-Fructuronate (R01482, EC 5.3.1.12). Catalysed by glucuronate isomerase: uxaC (FTO60_03115).
2. D-Fructuronate <=> D-Mannonate. D-Mannonate + NAD+ <=> D-Fructuronate + NADH + H+ (R02454, EC 1.1.1.57). Catalysed by fructuronate reductase: FTO60_03110.
3. D-Mannonate <=> 2-Dehydro-3-deoxy-D-gluconate. D-Mannonate <=> 2-Dehydro-3-deoxy-D-gluconate + H2O (R05606, EC 4.2.1.8). Catalysed by mannonate dehydratase: uxuA (FTO60_03160); mannonate dehydratase: FTO60_01235.
4. 2-Dehydro-3-deoxy-D-gluconate <=> 2-Dehydro-3-deoxy-6-phospho-D-gluconate. ATP + 2-Dehydro-3-deoxy-D-gluconate <=> ADP + 2-Dehydro-3-deoxy-6-phospho-D-gluconate (R01541, EC 2.7.1.45). Catalysed by 2-dehydro-3-deoxygluconokinase: FTO60_01170.
5. 2-Dehydro-3-deoxy-6-phospho-D-gluconate <=> Pyruvate + D-Glyceraldehyde 3-phosphate. 2-Dehydro-3-deoxy-6-phospho-D-gluconate <=> D-Glyceraldehyde 3-phosphate + Pyruvate (R05605, EC 4.1.2.14). Catalysed by 2-dehydro-3-deoxyphosphogluconate aldolase / (4S)-4-hydroxy-2-oxoglutarate aldolase: eda (FTO60_09075).

Further reactions:
* UDP-glucose <=> UDP-glucuronate. UDP-glucose + H2O + 2 NAD+ <=> UDP-glucuronate + 2 NADH + 2 H+ (R00286, EC 1.1.1.22). Catalysed by UDPglucose 6-dehydrogenase: FTO60_15295.
* D-Xylulose <=> D-Xylulose 5-phosphate. ATP + D-Xylulose <=> ADP + D-Xylulose 5-phosphate (R01639, EC 2.7.1.17). Catalysed by xylulokinase: xylB (FTO60_04300).
* D-Glucose 1-phosphate => UDP-glucose. UTP + D-Glucose 1-phosphate <=> Diphosphate + UDP-glucose (R00289, EC 2.7.7.9). Catalysed by UTP--glucose-1-phosphate uridylyltransferase: galU (FTO60_15780).
* D-Galacturonate <=> D-Tagaturonate (R01983, EC 5.3.1.12). Catalysed by glucuronate isomerase: uxaC.
* D-Xylose <=> D-Xylulose (R01432, EC 5.3.1.5). Catalysed by xylose isomerase: xylA (FTO60_15480).
* D-Xylulose <=> D-Lyxose (R01898, EC 5.3.1.15). Catalysed by D-lyxose ketol-isomerase: FTO60_05540.
* 5-Dehydro-4-deoxy-D-glucuronate <=> (4S)-4,6-Dihydroxy-2,5-dioxohexanoate (R04383, EC 5.3.1.17). Catalysed by 4-deoxy-L-threo-5-hexosulose-uronate ketol-isomerase: kduI (FTO60_01135).
* 4-Deoxy-L-threo-hex-4-enopyranuronate <=> 5-Dehydro-4-deoxy-D-glucuronate (R13196, EC 4.2.99.25). Catalysed by unsaturated pyranuronate lyase: FTO60_01185.
* 2-Dehydro-3-deoxy-D-gluconate <=> (4S)-4,6-Dihydroxy-2,5-dioxohexanoate. 2-Dehydro-3-deoxy-D-gluconate + NAD+ <=> (4S)-4,6-Dihydroxy-2,5-dioxohexanoate + NADH + H+ (R01542, EC 1.1.1.127). Catalysed by 2-dehydro-3-deoxy-D-gluconate 5-dehydrogenase: kduD (FTO60_01225).
* D-Ribulose 5-phosphate <=> D-Xylulose 5-phosphate (R01529, EC 5.1.3.1). Catalysed by ribulose-phosphate 3-epimerase: FTO60_02865.

Modules complete in this genome:
* Glucuronate degradation, glucuronate => pyruvate + glyceraldehyde-3P (M00061)
